Cell cycle organisation > cell cycle control > cyclin-dependent regulation > cyclin-dependent protein kinase inhibitor activities > inhibitor (KRP/ICK)
Phyllostachys edulis, MapMan bin assignment (PLAZA 5.0)

Identifier: 13.1.1.3.1
Parent bin: Cell cycle organisation > cell cycle control > cyclin-dependent regulation > cyclin-dependent protein kinase inhibitor activities

Genes assigned to this bin (12):
PH02Gene01317, PH02Gene02544, PH02Gene10780, PH02Gene19189, PH02Gene19190, PH02Gene24598, PH02Gene29315, PH02Gene30171, PH02Gene31393, PH02Gene38335, PH02Gene38888, PH02Gene44022
